Two-component system - Chitinophaga pendula
KEGG pathway chf02020
Organism: Chitinophaga pendula (Prokaryotes > Bacteria > Bacteroidota > Chitinophaga)
Derived from the reference map by orthology, which does not show that the pathway is active here.
Only part of this genome's gene assignments is listed here.
Class: Environmental Information Processing > Signal transduction

[Interactions and regulation (reference wiring, genes placed by orthology)]
- Key: -> activation, -| inhibition, => induced expression, =| repressed expression, --- binding, -+- dissociation, ..> indirect effect, -/- lost interaction, ... state change.
- Orthophosphate is linked to KTO58_21280 [phoR] (relation type not given)
- Potassium cation -> KTO58_24650 [kdpD]

[Genes]
- KTO58_26120: cytochrome ubiquinol oxidase subunit I [K00425; EC 7.1.1.7]
- cydB (KTO58_26115): cytochrome d ubiquinol oxidase subunit II [K00426; EC 7.1.1.7]
- KTO58_07430: protein-glutamate O-methyltransferase CheR [K00575; EC 2.1.1.80]
- KTO58_11870: protein-glutamate O-methyltransferase CheR [K00575; EC 2.1.1.80]
- KTO58_07740: acetyl-CoA C-acyltransferase [K00626; EC 2.3.1.9]
- KTO58_16165: acetyl-CoA C-acyltransferase [K00626; EC 2.3.1.9]
- KTO58_14040: alkaline phosphatase [K01077; EC 3.1.3.1]
- KTO58_02140: alkaline phosphatase family protein [K01113; EC 3.1.3.1]
- KTO58_06220: alkaline phosphatase D family protein [K01113; EC 3.1.3.1]
- KTO58_10960: cellulase family glycosylhydrolase [K01179; EC 3.2.1.4]
- kdpA (KTO58_24630): potassium-transporting ATPase potassium-binding subunit [K01546]
- kdpB (KTO58_24635): potassium-transporting ATPase subunit KdpB [K01547; EC 7.2.2.6]
- KTO58_11240: glutamine synthetase family protein [K01915; EC 6.3.1.2]
- KTO58_18365: glutamine synthetase III [K01915; EC 6.3.1.2]
- KTO58_12700: polysaccharide export protein [K01991]
- KTO58_23380: COX15/CtaA family protein [K02259; EC 1.17.99.9]
- dnaA (KTO58_26975): chromosomal replication initiator protein [K02313]
- rpoN (KTO58_23345): RNA polymerase sigma-54 factor [K03092]
- KTO58_07435: chemotaxis protein CheB [K03412; EC 3.1.1.61, 3.5.1.44]
- KTO58_11875: chemotaxis protein CheB [K03412; EC 3.1.1.61, 3.5.1.44]
- KTO58_21730: chemotaxis protein CheB [K03412; EC 3.1.1.61, 3.5.1.44]
- KTO58_21280: sensor histidine kinase [K07636; EC 2.7.13.3]
- KTO58_24650: sensor protein KdpD [K07646; EC 2.7.13.3]
- KTO58_10700: efflux RND transporter permease subunit [K07787]
- KTO58_10695: TolC family protein [K07796]
- KTO58_10685: efflux RND transporter periplasmic adaptor subunit [K07798]
- KTO58_10690: efflux RND transporter periplasmic adaptor subunit [K07798]
- dctA (KTO58_20655): C4-dicarboxylate transporter DctA [K11103]
- KTO58_04900: TolC family protein [K12340]
- KTO58_07330: TolC family protein [K12340]
- KTO58_08940: TolC family protein [K12340]
- KTO58_09245: TolC family protein [K12340]
- KTO58_09345: TolC family protein [K12340]
- KTO58_12595: TolC family protein [K12340]
- KTO58_14115: TolC family protein [K12340]
- KTO58_15270: TolC family protein [K12340]
- KTO58_17095: TolC family protein [K12340]
- KTO58_18065: TolC family protein [K12340]
- KTO58_19565: TolC family protein [K12340]
- KTO58_21670: TolC family protein [K12340]
- KTO58_22670: TolC family protein [K12340]
- KTO58_24535: TolC family protein [K12340]
- KTO58_26065: TolC family protein [K12340]
- KTO58_21735: hypothetical protein [K13924; EC 2.1.1.80, 3.1.1.61]
- ccoN (KTO58_02060): cytochrome-c oxidase, cbb3-type subunit I [K15862; EC 7.1.1.9]
- KTO58_03025: polysaccharide biosynthesis tyrosine autokinase [K16692; EC 2.7.10.3]
- KTO58_12695: polysaccharide biosynthesis tyrosine autokinase [K16692; EC 2.7.10.3]
- KTO58_25930: hypothetical protein [K20484; EC 3.13.2.4]
- KTO58_08035: sigma-70 family RNA polymerase sigma factor [K23514]
- KTO58_10400: RNA polymerase sigma-70 factor [K23514]
- KTO58_13300: RNA polymerase sigma-70 factor [K23514]
- KTO58_14010: sigma-70 family RNA polymerase sigma factor [K23514]
- KTO58_14060: sigma-70 family RNA polymerase sigma factor [K23514]
- KTO58_17590: RNA polymerase sigma-70 factor [K23514]
- KTO58_18800: RNA polymerase sigma-70 factor [K23514]
- KTO58_28540: low molecular weight phosphotyrosine protein phosphatase [K25307; EC 3.1.3.48]
